One subsystem of EMBL GEMs Colwellia psychrerythraea 34H 34H BAA 681, a genome-scale metabolic model of Colwellia psychrerythraea 34H 34H BAA 681: 51 reactions and 42 genes.
The model file names no subsystems; reactions are grouped by the subsystem or pathway that their identifiers have in BiGG, VMH, KEGG or MetaCyc, so a group may be only a fragment of its pathway.

reaction | equation | compartment | EC | gene rule | PMID
2 Phosphoglycolate transport inout via proton symport | H+ [extracellular space] + 2-Phosphoglycolate [extracellular space] <-> 2-Phosphoglycolate [cytosol] + H+ [cytosol] | several | - | - | -
Acetoin transport via ABC system | ATP [cytosol] + H2O [cytosol] + R Acetoin [extracellular space] -> ADP [cytosol] + H+ [cytosol] + Phosphate [cytosol] + R Acetoin [cytosol] | several | - | - | -
Adenosine transport in via proton symport | Adenosine [extracellular space] + H+ [extracellular space] -> Adenosine [cytosol] + H+ [cytosol] | several | - | WP_011042797.1 | -
L-arabinose transport via proton symport | L-Arabinose [extracellular space] + H+ [extracellular space] <-> L-Arabinose [cytosol] + H+ [cytosol] | several | - | WP_011044451.1 | -
L aspartate reversible transport via proton symport | L-Aspartate [extracellular space] + H+ [extracellular space] <-> L-Aspartate [cytosol] + H+ [cytosol] | several | - | WP_011042031.1 | -
Cadminum transport out via antiport | Cadmium [cytosol] + H+ [extracellular space] + Potassium [extracellular space] -> H+ [cytosol] + Potassium [cytosol] + Cadmium [extracellular space] | several | - | WP_011045053.1 | -
Choline sulfate transport in via ABC system | ATP [cytosol] + H2O [cytosol] + Choline sulfate [extracellular space] -> ADP [cytosol] + H+ [cytosol] + Phosphate [cytosol] + Choline sulfate [cytosol] | several | - | - | -
Citrate transport in via Mn complex | Citrate [extracellular space] + H+ [extracellular space] + Mn2+ [extracellular space] -> Citrate [cytosol] + H+ [cytosol] + Mn2+ [cytosol] | several | - | - | -
Citrate transport in via Co complex | Citrate [extracellular space] + Co2+ [extracellular space] + H+ [extracellular space] -> Citrate [cytosol] + Co2+ [cytosol] + H+ [cytosol] | several | - | - | -
Copper export via ATPase | ATP [cytosol] + Cu2+ [cytosol] + H2O [cytosol] -> ADP [cytosol] + H+ [cytosol] + Phosphate [cytosol] + Cu2+ [extracellular space] | several | 3.6.3.4 | WP_011042740.1 | -
Cys Gly transport in via symport | Cys-Gly [extracellular space] + H+ [extracellular space] -> Cys-Gly [cytosol] + H+ [cytosol] | several | - | - | -
Cytidine transport in via proton symport | Cytidine [extracellular space] + H+ [extracellular space] -> Cytidine [cytosol] + H+ [cytosol] | several | - | WP_011042797.1 | -
D-alanine transport via proton symport | D-Alanine [extracellular space] + H+ [extracellular space] <-> D-Alanine [cytosol] + H+ [cytosol] | several | - | WP_011043368.1 | -
Dextrin transport in via proton symport | H+ [extracellular space] + Dextrin [extracellular space] -> H+ [cytosol] + Dextrin [cytosol] | several | - | - | -
Iron (II) transport via ABC system | ATP [cytosol] + H2O [cytosol] + Fe2+ [extracellular space] -> ADP [cytosol] + Fe2+ [cytosol] + H+ [cytosol] + Phosphate [cytosol] | several | - | WP_011041498.1 or WP_011042535.1 | -
D-fructose transport via PEP:Pyr PTS | Phosphoenolpyruvate [cytosol] + D-Fructose [extracellular space] -> D-Fructose 1-phosphate [cytosol] + Pyruvate [cytosol] | several | - | WP_011045274.1 | -
D-fructose transport in via proton symport (periplasm) | D-Fructose [periplasm] + H+ [periplasm] -> D-Fructose [cytosol] + H+ [cytosol] | several | - | WP_011041119.1 | -
Fumarate reversible transport via symport | Fumarate [extracellular space] + H+ [extracellular space] <-> Fumarate [cytosol] + H+ [cytosol] | several | - | WP_011044900.1 | -
D galactose transport in via proton symport | D-Galactose [extracellular space] + H+ [extracellular space] -> D-Galactose [cytosol] + H+ [cytosol] | several | - | WP_041737111.1 | -
Glucan transport via ATP transporter | ATP [cytosol] + H2O [cytosol] + Beta-1,3/1,4-glucan (Barley, n=6, Glc beta1->3,4 Glc) [extracellular space] -> ADP [cytosol] + H+ [cytosol] + Phosphate [cytosol] + Beta-1,3/1,4-glucan (Barley, n=6, Glc beta1->3,4 Glc) [cytosol] | several | - | - | -
Glucan transport via ATP transporter | ATP [cytosol] + H2O [cytosol] + Beta-1,3/1,4-glucan (Barley, n=4, Glc beta1->3,4 Glc) [extracellular space] -> ADP [cytosol] + H+ [cytosol] + Phosphate [cytosol] + Beta-1,3/1,4-glucan (Barley, n=4, Glc beta1->3,4 Glc) [cytosol] | several | - | - | -
L glutamate transport via proton symport  reversible | L-Glutamate [extracellular space] + H+ [extracellular space] <-> L-Glutamate [cytosol] + H+ [cytosol] | several | - | WP_011042031.1 or WP_011044900.1 or WP_041736970.1 | -
Na+/glutamate symport | L-Glutamate [extracellular space] + Sodium [extracellular space] -> L-Glutamate [cytosol] + Sodium [cytosol] | several | - | WP_011044900.1 or WP_041736970.1 | -
Glycerol 3 phosphate transport in via proton symport | Glycerol 3-phosphate [extracellular space] + H+ [extracellular space] -> Glycerol 3-phosphate [cytosol] + H+ [cytosol] | several | - | WP_011043758.1 | -
Glycine betaine transport via ABC system | ATP [cytosol] + H2O [cytosol] + Glycine betaine [extracellular space] -> ADP [cytosol] + Glycine betaine [cytosol] + H+ [cytosol] + Phosphate [cytosol] | several | - | WP_011045614.1 and WP_011045653.1 and WP_011045654.1 | -
Glycine betaine transport via proton symport, reversible | Glycine betaine [extracellular space] + H+ [extracellular space] <-> Glycine betaine [cytosol] + H+ [cytosol] | several | - | WP_011044771.1 | -
Hexadecanoate transport via proton symport | H+ [periplasm] + Hexadecanoate (n-C16:0) [periplasm] -> H+ [cytosol] + Hexadecanoate (n-C16:0) [cytosol] | several | - | WP_011041429.1 or WP_011041548.1 | -
Mercury transport | Hg2+ [extracellular space] <-> Hg2+ [cytosol] | several | - | - | -
Lactose transport via PEP:Pyr PTS | Phosphoenolpyruvate [cytosol] + Lactose [extracellular space] -> Pyruvate [cytosol] + Lactose-6-phosphate [cytosol] | several | - | - | -
Laminoribiose transport via ABC-transporter | ATP [cytosol] + H2O [cytosol] + Laminaribiose [extracellular space] -> ADP [cytosol] + H+ [cytosol] + Phosphate [cytosol] + Laminaribiose [cytosol] | several | - | - | -
L lysine transport out via proton antiport reversible | L-Lysine [cytosol] + H+ [extracellular space] -> H+ [cytosol] + L-Lysine [extracellular space] | several | - | WP_011041987.1 | -
Malate HNa lactate antiporter | L-Lactate [cytosol] + Sodium [cytosol] + 2 H+ [extracellular space] + L-Malate [extracellular space] -> 2 H+ [cytosol] + L-Malate [cytosol] + L-Lactate [extracellular space] + Sodium [extracellular space] | several | - | WP_011043615.1 | -
L malate reversible transport via proton symport | H+ [extracellular space] + L-Malate [extracellular space] <-> H+ [cytosol] + L-Malate [cytosol] | several | - | WP_011044900.1 | -
MALTHPabc | ATP [cytosol] + H2O [cytosol] + Maltoheptaose [extracellular space] -> ADP [cytosol] + H+ [cytosol] + Maltoheptaose [cytosol] + Phosphate [cytosol] | several | - | - | -
Magnesium transport in/out via permease (no H+) | Magnesium [extracellular space] -> Magnesium [cytosol] | several | - | WP_011045278.1 | -
NADH: quinone oxidoreductas, NQR-type | 4 H+ [cytosol] + Sodium [cytosol] + NADH [cytosol] + Ubiquinone-8 [cytosol] -> NAD+ [cytosol] + Ubiquinol-8 [cytosol] + 3 H+ [periplasm] + Sodium [periplasm] | several | - | WP_011041918.1 and WP_011041919.1 and WP_011041920.1 and WP_011041921.1 and WP_011041922.1 and WP_011041923.1 | -
Ammonia ireversible transport (periplasm) | H+ [periplasm] + Ammonium [periplasm] -> H+ [cytosol] + Ammonium [cytosol] | several | - | WP_011041492.1 | -
Nickel transport via ABC system | ATP [cytosol] + H2O [cytosol] + Nickel [extracellular space] -> ADP [cytosol] + H+ [cytosol] + Nickel [cytosol] + Phosphate [cytosol] | several | 3.6.3.24 | - | -
Octadecanoate transport via proton symport | H+ [periplasm] + Octadecanoate (n-C18:0) [periplasm] -> H+ [cytosol] + Octadecanoate (n-C18:0) [cytosol] | several | - | WP_011042366.1 | -
Octadecenoate transport via proton symport | H+ [periplasm] + Octadecenoate (n-C18:1) [periplasm] -> H+ [cytosol] + Octadecenoate (n-C18:1) [cytosol] | several | - | WP_011042366.1 | -
Putrescine transport via ABC system | ATP [cytosol] + H2O [cytosol] + Putrescine [extracellular space] -> ADP [cytosol] + H+ [cytosol] + Phosphate [cytosol] + Putrescine [cytosol] | several | 3.6.3.31 | (WP_011040978.1 and WP_011045397.1 and WP_011045398.1 and WP_011045399.1) or (WP_011042858.1 and WP_011042859.1 and WP_011042860.1 and WP_011042861.1) | -
Sulfate transport in via proton symport | H+ [extracellular space] + Sulfate [extracellular space] -> H+ [cytosol] + Sulfate [cytosol] | several | - | WP_011044876.1 | -
Spermidine transport via ABC system | ATP [cytosol] + H2O [cytosol] + Spermidine [extracellular space] -> ADP [cytosol] + H+ [cytosol] + Phosphate [cytosol] + Spermidine [cytosol] | several | 3.6.3.31 | WP_011042858.1 and WP_011042859.1 and WP_011042860.1 and WP_011042861.1 | -
Sulfur diffusion | Sulfur [extracellular space] <-> Sulfur [cytosol] | several | - | none (spontaneous) | -
Thymidine transport in via proton symport | H+ [extracellular space] + Thymidine [extracellular space] -> H+ [cytosol] + Thymidine [cytosol] | several | - | WP_011042797.1 | -
Trehalose  transport via ABC system | ATP [cytosol] + H2O [cytosol] + Trehalose [extracellular space] -> ADP [cytosol] + H+ [cytosol] + Phosphate [cytosol] + Trehalose [cytosol] | several | - | - | -
Thiosulfate transport via ABC system | ATP [cytosol] + H2O [cytosol] + Thiosulfate [extracellular space] -> ADP [cytosol] + H+ [cytosol] + Phosphate [cytosol] + Thiosulfate [cytosol] | several | 3.6.3.25 | - | -
Uracil transport in via proton symport | H+ [extracellular space] + Uracil [extracellular space] -> H+ [cytosol] + Uracil [cytosol] | several | - | WP_011045049.1 | -
Xanthine transport in via proton symport | H+ [extracellular space] + Xanthine [extracellular space] -> H+ [cytosol] + Xanthine [cytosol] | several | - | WP_011043332.1 | -
Citrate transport in via Zn complex | Citrate [extracellular space] + H+ [extracellular space] + Zinc [extracellular space] -> Citrate [cytosol] + H+ [cytosol] + Zinc [cytosol] | several | - | - | -
Zinc transport out via antiport | Zinc [cytosol] + H+ [extracellular space] + Potassium [extracellular space] -> H+ [cytosol] + Potassium [cytosol] + Zinc [extracellular space] | several | - | WP_011045053.1 | -

Subsystem: Transport